Tyrosine metabolism in Nocardia huaxiensis
Subsystem of 2755382.3 (emmamglass/ProbioticsAndWomensHealth), a genome-scale metabolic model of Nocardia huaxiensis. It holds 19 reactions and 27 genes.
The model file names no subsystems; reactions are grouped by the subsystem or pathway that their identifiers have in BiGG, VMH, KEGG or MetaCyc, so a group may be only a fragment of its pathway.
Identifiers like mcab:HXZ27_13975 are KEGG genes, often of other species, which seem to stand in for this genome's matching genes.

1. L-Tyrosine Ammonia-Lyase (Trans-P-Hydroxycinnamate-Forming), EC 4.3.1.23, 4.3.1.25
   L-Tyrosine => 4-Coumarate + NH3  (cytosol)
   Genes: mcab:HXZ27_13975

2. 5-Oxopent-3-ene-1,2,5-tricarboxylate carboxy-lyase, EC 4.1.1.68
   5-Carboxy-2-oxohept-3-enedioate + H+ => 2-Hydroxyhepta-2,4-dienedioate + CO2  (cytosol)
   Genes: sti:Sthe_2803

3. rxn02885, EC 5.3.2.M1, 5.3.3.-
   2-Oxohept-3-enedioate <=> 2-Hydroxyhepta-2,4-dienedioate  (cytosol)
   Genes: sti:Sthe_2803

4. 3-Maleylpyruvate cis-trans-isomerase, EC 5.2.1.2, 5.2.1.4
   Maleylpyruvate <=> 3-Fumarylpyruvate  (cytosol)
   Genes: sbh:SBI_01082 or nod:FOH10_30480

5. 3-Fumarylpyruvate Fumarylhydrolase, EC 3.7.1.-, 3.7.1.20, 3.7.1.5
   3-Fumarylpyruvate + H2O => Pyruvate + H+ + Fumarate  (cytosol)
   Genes: fal:FRAAL6170

6. Adrenaline Oxidase, EC 1.4.3.4
   L-Adrenaline + H2O + O2 => H2O2 + Methanamine + 3,4-Dihydroxymandelaldehyde  (cytosol)
   Genes: gbr:Gbro_2005 or noz:DMB37_38505

7. 3,4-Dihydroxyphenylglycolaldehyde Reductase, EC 1.1.1.1
   3,4-Dihydroxymandelaldehyde + NADH + H+ <=> 3,4-Dihydroxyphenylethyleneglycol + NAD  (cytosol)
   Genes: bul:BW21_1944 or lkf:DNL43_05005 or roa:Pd630_LPD04269 or bxe:Bxe_C1266 or ncl:C5F47_08205 or scl:sce0475 or lil:LA_3354 or ret:RHE_CH00460 or nad:NCTC11293_05233 or nfa:NFA_38820 or nsr:NS506_05404 or nod:FOH10_02190 or nfa:NFA_35620 or fri:FraEuI1c_4356

8. Normetanephrine Oxidase, EC 1.4.3.4
   L-Normetanephrine + H2O + O2 => 3-Methoxy-4-hydroxyphenylglycolaldehyde + NH3 + H2O2  (cytosol)
   Genes: gbr:Gbro_2005 or noz:DMB37_38505

9. Metanephrine Oxidase, EC 1.4.3.4
   L-Metanephrine + H2O + O2 => H2O2 + Methanamine + 3-Methoxy-4-hydroxyphenylglycolaldehyde  (cytosol)
   Genes: gbr:Gbro_2005 or noz:DMB37_38505

10. 3-Methoxytyramine:Oxygen Oxidoreductase (Deaminating) (Copper-Containing), EC 1.4.3.4
   3-Methoxytyramine + H2O + O2 => 3-Methoxy-4-hydroxyphenylacetaldehyde + NH3 + H2O2  (cytosol)
   Genes: gbr:Gbro_2005 or noz:DMB37_38505

11. Noradrenaline Oxidase, EC 1.4.3.4
   Arterenol + H2O + O2 => NH3 + H2O2 + 3,4-Dihydroxymandelaldehyde  (cytosol)
   Genes: gbr:Gbro_2005 or noz:DMB37_38505

12. Homogentisate 1,2-dioxygenase, EC 1.13.11.5
   Homogentisate + O2 => 4-Maleylacetoacetate + H+  (cytosol)
   Genes: nod:FOH10_33590

13. 3,4-Dihydroxy-L-Phenylalanine:Oxygen 4,5-Oxidoreductase (Recyclizing), EC 1.13.11.-, 1.13.11.29
   L-Dopa + O2 => 4-(L-Alanin-3-yl)-2-hydroxy-cis,cis-muconate 6-semialdehyde + H+  (cytosol)
   Genes: mtv:RVBD_0781

14. L Tyrosine Carboxy Lyase Tyramine Forming, EC 4.1.1.25, 4.1.1.28
   H+ + L-Tyrosine => CO2 + Tyramine  (cytosol)
   Genes: nsr:NS506_04357

15. Tyramine:oxygen oxidoreductase(deaminating)(flavin-containing), EC 1.4.3.21, 1.4.3.4, 1.4.3.6
   Tyramine + H2O + O2 => 4-Hydroxyphenylacetaldehyde + NH3 + H2O2  (cytosol)
   Genes: gbr:Gbro_2005 or noz:DMB37_38505

16. 4-Hydroxyphenylethanol:NAD+ oxidoreductase, EC 1.1.1.1, 1.1.1.90
   4-Hydroxyphenylacetaldehyde + NADH + H+ <=> Tyrosol + NAD  (cytosol)
   Genes: aja:AJAP_28520 or mthn:4412656_02485

17. 3,4-Dihydroxy-L-Phenylalanine Carboxy-Lyase, EC 4.1.1.25, 4.1.1.28
   H+ + L-Dopa => Dopamine + CO2  (cytosol)
   Genes: nsr:NS506_04357

18. 4-(2-Aminoethyl)-1,2-benzenediol:oxygen, EC 1.4.3.21, 1.4.3.4, 1.4.3.6
   Dopamine + H2O + O2 => Protocatechuatealdehyde + NH3 + H2O2  (cytosol)
   Genes: gbr:Gbro_2005 or noz:DMB37_38505

19. 4-Fumarylacetoacetate fumarylhydrola, EC 3.7.1.2
   Fumarylacetoacetate + H2O => H+ + Fumarate + Acetoacetate  (cytosol)
   Genes: nod:FOH10_33585